# Phosphotransferase system (PTS) - Vibrio neocaledonicus
KEGG pathway vnl02060
Organism: Vibrio neocaledonicus (Prokaryotes > Bacteria > other Gammaproteobacteria > Vibrio)
Genes are placed on KEGG's reference pathway by orthology. The organism may not use every step.
Only part of this genome's gene assignments is listed here.
Class: Environmental Information Processing > Membrane transport

Interactions and regulation (reference wiring, genes placed by orthology):
  Key: -> activation, -| inhibition, => induced expression, =| repressed expression, --- binding, -+- dissociation, ..> indirect effect, -/- lost interaction, ... state change.
  ptsI -> ptsP/D3H41_18680 [fruB] (phosphorylation)
  ptsP/D3H41_18680 [fruB] -> D3H41_18690 [fruA] (phosphorylation)
  D-Glucose is linked to the complex of D3H41_04060 [crr] + D3H41_11260 [ptsG]/D3H41_22865 [ptsG] (relation type not given)
  The complex of D3H41_04060 [crr] + D3H41_11260 [ptsG]/D3H41_22865 [ptsG] is linked to D-Glucose 6-phosphate (relation type not given)
  pfkB is linked to beta-D-Fructose 1,6-bisphosphate (relation type not given)
  N-Acetyl-D-glucosamine is linked to D3H41_04245 [nagE] (relation type not given)
  D3H41_04245 [nagE] is linked to N-Acetyl-D-glucosamine 6-phosphate (relation type not given)
  Maltose/D-Glucose is linked to D3H41_04060 [crr] (relation type not given)
  D3H41_04060 [crr] is linked to Maltose 6'-phosphate/D-Glucose 6-phosphate (relation type not given)
  Sucrose is linked to D3H41_20595 [scrA] (relation type not given)
  D3H41_20595 [scrA] is linked to Sucrose 6-phosphate (relation type not given)
  Arbutin/Salicin/Cellobiose is linked to D3H41_04060 [crr] (relation type not given)
  D3H41_04060 [crr] is linked to Arbutin 6-phosphate/Salicin 6-phosphate/6-Phospho-beta-D-glucosyl-(1,4)-D-glucose (relation type not given)
  Nitrogen is linked to ptsN (relation type not given)
  alpha,alpha-Trehalose is linked to the complex of D3H41_03555 [treB] + D3H41_04060 [crr] (relation type not given)
  The complex of D3H41_03555 [treB] + D3H41_04060 [crr] is linked to alpha,alpha'-Trehalose 6-phosphate (relation type not given)
  N-Acetylmuramate is linked to the complex of D3H41_22555 [murP] + D3H41_04060 [crr] (relation type not given)
  The complex of D3H41_22555 [murP] + D3H41_04060 [crr] is linked to N-Acetylmuramic acid 6-phosphate (relation type not given)
  Mannitol is linked to D3H41_01825 [mtlA] (relation type not given)
  D3H41_01825 [mtlA] is linked to D-Mannitol 1-phosphate (relation type not given)
  Ascorbate is linked to the complex of D3H41_21405 [ulaC] + D3H41_21410 [ulaB] (relation type not given)
  The complex of D3H41_21405 [ulaC] + D3H41_21410 [ulaB] is linked to L-Ascorbate 6-phosphate (relation type not given)
  Cellobiose/Chitobiose is linked to the complex of D3H41_14355 [celA] + D3H41_14345 [celC] (relation type not given)
  The complex of D3H41_14355 [celA] + D3H41_14345 [celC] is linked to N,N'-Diacetylchitobiose 6'-phosphate/6-Phospho-beta-D-glucosyl-(1,4)-D-glucose (relation type not given)

Genes:
  pfkB (D3H41_18685): 1-phosphofructokinase [K00882; EC 2.7.1.56]
  D3H41_19680: alpha-glucoside-specific phosphotransferase enzyme IIB component [K02750; EC 2.7.1.208, 2.7.1.-]
  D3H41_14345: PTS lactose/cellobiose transporter subunit IIA [K02759; EC 2.7.1.196, 2.7.1.205]
  D3H41_14355: PTS sugar transporter subunit IIB [K02760; EC 2.7.1.196, 2.7.1.205]
  D3H41_18690: PTS fructose transporter subunit IIBC [K02770; EC 2.7.1.202]
  D3H41_04060: PTS glucose transporter subunit IIA [K02777; EC 2.7.1.-]
  D3H41_11260: PTS glucose transporter subunit IIBC [K02779; EC 2.7.1.199]
  D3H41_22865: PTS glucose transporter subunit IIBC [K02779; EC 2.7.1.199]
  D3H41_01825: PTS mannitol transporter subunit IICBA [K02800; EC 2.7.1.197]
  D3H41_04245: PTS glucose transporter subunit IIBC [K02804; EC 2.7.1.193]
  ptsN (D3H41_14535): nitrogen PTS system EIIA component [K02806; EC 2.7.1.-]
  D3H41_20595: PTS maltose transporter subunit IIBC [K02810; EC 2.7.1.211]
  D3H41_03555: PTS trehalose transporter subunit IIBC [K02819; EC 2.7.1.201]
  D3H41_21405: PTS sugar transporter subunit IIA [K02821; EC 2.7.1.194]
  D3H41_21410: PTS sugar transporter subunit IIB [K02822; EC 2.7.1.194]
  ptsI (D3H41_04065): phosphoenolpyruvate-protein phosphotransferase PtsI [K08483; EC 2.7.3.9]
  ptsP (D3H41_02455): phosphoenolpyruvate-protein phosphotransferase PtsP [K08484; EC 2.7.3.9]
  D3H41_18680: bifunctional PTS fructose transporter subunit IIA/HPr protein [K11183; EC 2.7.1.202]
  D3H41_22555: PTS N-acetylmuramic acid transporter subunits IIBC [K11192; EC 2.7.1.192]
  ptsP (D3H41_01805): phosphoenolpyruvate--protein phosphotransferase [K23993; EC 2.7.3.9, 2.7.1.202]
